nlgn2
Organism: Xenopus tropicalis

Receptors in cell-cell communication lists:
lhfpl4: listed by ConnectomeDB2025; inferred from the human pair; PMID 29742426
nrxn1: listed by ConnectomeDB2025; inferred from the human pair; PMID 16242404, 21424692, 8576240
nrxn2: listed by ConnectomeDB2025; inferred from the human pair; PMID 21424692, 8576240
nrxn3: listed by ConnectomeDB2025; inferred from the human pair; PMID 8576240